A KEGG organism pathway
Organism: Bradyrhizobium guangdongense (Prokaryotes > Bacteria > Alphaproteobacteria > Bradyrhizobium)
Genes are placed on KEGG's reference pathway by orthology. The organism may not use every step.

Interactions and regulation (reference wiring, genes placed by orthology)
  Key: -> activation, -| inhibition, => induced expression, =| repressed expression, --- binding, -+- dissociation, ..> indirect effect, -/- lost interaction, ... state change.
  Sulfate/Thiosulfate is linked to the complex of X265_06845 [cysA] + cysW + cysT (relation type not given)
  Orthophosphate is linked to the complex of X265_34565 [pstB] + pstA + pstC + X265_34580 [pstS] (relation type not given)
  Tungstate is linked to the complex of X265_11120 [tupB] + X265_29655 [tupA]/X265_11115 [tupA] (relation type not given)
  Nitrate/Nitrite/Cyanate is linked to the complex of X265_14995 [nrtC] + ntrB + X265_14985 [nrtA] (relation type not given)
  Orthophosphoric monoester is linked to the complex of phnC + phnE + phnD (relation type not given)
  Lipopolysaccharide is linked to X265_18095 [wzt] (relation type not given)
  Alkanesulfonate is linked to the complex of X265_08060 [ssuB] group (X265_08060 [ssuB], X265_10730 [ssuB], X265_39640 [ssuB], X265_37540 [ssuB], X265_25095 [ssuB]) + X265_08055 [ssuC] group (X265_08055 [ssuC], X265_10735 [ssuC], X265_39645 [ssuC], X265_37535 [ssuC], X265_25090 [ssuC]) + X265_08040 [ssuA] group (X265_08040 [ssuA], X265_08045 [ssuA], X265_39625 [ssuA], X265_39655 [ssuA], X265_37545 [ssuA], X265_10745 [ssuA], X265_39650 [ssuA], X265_25085 [ssuA]) (relation type not given)
  L-Glutamate/L-Aspartate is linked to the complex of artP + X265_32230 [gltJ] + X265_32225 [gltK] + X265_32235 [gltI]/X265_24050 [gltI] (relation type not given)
  Lipo-oligosaccharide is linked to the complex of nodI + X265_37180 [nodJ] (relation type not given)
  Spermidine/Putrescine is linked to X265_39800 [potA] (relation type not given)
  Molybdate is linked to the complex of modC + X265_04065 [modB] + X265_04070 [modA] group (X265_04070 [modA], X265_12635 [modA], X265_11470 [modA], X265_17440 [modA]) (relation type not given)
  L-Amino acid is linked to the complex of X265_18965 [aapP] + X265_18960 [aapM]/X265_26385 [aapM] + X265_18955 [aapQ]/X265_26390 [aapQ] + X265_34920 [aapJ]/X265_18950 [aapJ]/X265_26405 [aapJ] (relation type not given)
  Lipoprotein is linked to the complex of X265_20860 [lolD]/X265_07890 [lolD] + X265_07885 [lolC_E_F]/X265_20865 [lolC_E_F] (relation type not given)
  Putrescine is linked to the complex of X265_07720 [potI] + X265_07710 [potG] + X265_24320 [potF] + X265_07715 [potH] (relation type not given)
  Lipopolysaccharide is linked to the complex of lptB + lptG + lptF (relation type not given)
  Heme is linked to the complex of ccmA + ccmB + X265_01925 [ccmC] (relation type not given)
  Maltose/Maltodextrin is linked to X265_24935 [malK] group (X265_24935 [malK], X265_38595 [malK], X265_35770 [malK], X265_20730 [msmX], X265_38690 [msmX], X265_23785 [msmX], X265_23310 [msmX], X265_06185 [msmX], X265_19605 [msmX]) (relation type not given)
  Betaine/Choline/L-Proline is linked to the complex of X265_10725 [opuA] + X265_10720 [opuC] (relation type not given)
  Galactose oligosaccharide/Cyclomaltodextrin/Maltodextrin is linked to X265_24935 [malK] group (relation type not given)
  L-Valine/L-Leucine/L-Isoleucine is linked to the complex of livF group (livF, X265_08780 [livF], X265_13855 [livF], X265_13935 [livF], X265_24170 [livF], X265_37705 [livF], X265_06350 [livF], X265_06435 [livF], X265_15260 [livF], X265_37925 [livF], X265_33740 [livF], X265_11410 [livF], X265_29830 [livF], X265_16815 [livF], X265_34685 [livF], X265_34755 [livF], X265_26320 [livF], X265_35550 [livF]) + livG group (livG, X265_06355 [livG], X265_11415 [livG], X265_16810 [livG], X265_34690 [livG], X265_34750 [livG], X265_08685 [livG], X265_35545 [livG], X265_13880 [livG], X265_13930 [livG], X265_10755 [livG], X265_15265 [livG], X265_37930 [livG], X265_08775 [livG], X265_13415 [livG], X265_33745 [livG], X265_29835 [livG], X265_26325 [livG], X265_24175 [livG], X265_37700 [livG]) + X265_13410 [livM] group (X265_13410 [livM], X265_13865 [livM], X265_13925 [livM], X265_37695 [livM], X265_06425 [livM], X265_10770 [livM], X265_10940 [livM], X265_15270 [livM], X265_37935 [livM], X265_33750 [livM], X265_11420 [livM], X265_29840 [livM], X265_16830 [livM], X265_34695 [livM], X265_34745 [livM], X265_26330 [livM], X265_08690 [livM], X265_35560 [livM]) + X265_11425 [livH] group (X265_11425 [livH], X265_16825 [livH], X265_34700 [livH], X265_34740 [livH], X265_08695 [livH], X265_35555 [livH], X265_13870 [livH], X265_13920 [livH], X265_06360 [livH], X265_06430 [livH], X265_10765 [livH], X265_10945 [livH], X265_15275 [livH], X265_37940 [livH], X265_08770 [livH], X265_13405 [livH], X265_33755 [livH], X265_29845 [livH], X265_26335 [livH], X265_24180 [livH], X265_37690 [livH]) + X265_11430 [livK] group (X265_11430 [livK], X265_09970 [livK], X265_38450 [livK], X265_03195 [livK], X265_12395 [livK], X265_16820 [livK], X265_16895 [livK], X265_34735 [livK], X265_34770 [livK], X265_34785 [livK], X265_35540 [livK], X265_13860 [livK], X265_13910 [livK], X265_06420 [livK], X265_10895 [livK], X265_10930 [livK], X265_10950 [livK], X265_15255 [livK], X265_33295 [livK], X265_37945 [livK], X265_08765 [livK], X265_13450 [livK], X265_22320 [livK], X265_29665 [livK], X265_35055 [livK], X265_27830 [livK], X265_38315 [livK], X265_09170 [livK], X265_29850 [livK], X265_26340 [livK], X265_24185 [livK], X265_37685 [livK], X265_06410 [livK], X265_18080 [livK], X265_33730 [livK], X265_08705 [livK], X265_22325 [livK], X265_22345 [livK], X265_06415 [livK], X265_35145 [livK], X265_35415 [livK]) (relation type not given)
  Melibiose/Raffinose/Isomaltotriose is linked to the complex of X265_20730 [msmX] group (X265_20730 [msmX], X265_38690 [msmX], X265_23785 [msmX], X265_23310 [msmX], X265_06185 [msmX], X265_19605 [msmX]) + X265_08590 [msmG] + X265_08585 [msmF] + X265_08580 [msmE] (relation type not given)
  Mannitol/D-Sorbitol is linked to the complex of X265_24935 [malK] group + X265_24940 [smoG] + X265_24945 [smoF] + X265_24950 [smoE] (relation type not given)
  D-Methionine is linked to the complex of X265_19210 [metN] + X265_19215 [metI] + X265_08745 [metQ] (relation type not given)
  Urea is linked to the complex of urtE/X265_40265 [urtE]/X265_02985 [urtE] + urtD/X265_40270 [urtD]/X265_02980 [urtD] + urtC/X265_02975 [urtC]/X265_40275 [urtC] + urtB/X265_02965 [urtB]/X265_40285 [urtB] + urtA group (urtA, X265_40280 [urtA], X265_02955 [urtA], X265_02970 [urtA]) (relation type not given)
  Sucrose/Maltose/alpha,alpha-Trehalose is linked to X265_20730 [msmX] group (relation type not given)
  alpha,alpha-Trehalose/Maltose is linked to X265_24935 [malK]/X265_38595 [malK]/X265_35770 [malK] (relation type not given)
  Cellobiose is linked to X265_20730 [msmX] group (relation type not given)
  alpha-1,5-L-Arabinobiose/alpha-1,5-L-Arabinotriose/alpha-1,5-L-Arabinotetraose is linked to X265_20730 [msmX] group (relation type not given)
  Chitobiose is linked to X265_20730 [msmX] group (relation type not given)
  Phospholipid is linked to the complex of X265_12465 [mlaF]/X265_14225 [mlaF] + X265_12460 [mlaE]/X265_14220 [mlaE] + X265_12470 [mlaD]/X265_35170 [mlaD]/X265_14230 [mlaD] (relation type not given)
  D-Glucose/D-Mannose is linked to the complex of X265_20730 [msmX] group + X265_20725 [gtsC] + X265_20720 [gtsB] + X265_20715 [gtsA] (relation type not given)
  Adenosine/Inosine/Uridine is linked to the complex of X265_11695 [bmpA]/X265_11745 [bmpA] + X265_11735 [nupC]/X265_11700 [nupC] + X265_11725 [nupA]/X265_11710 [nupA] + X265_11705 [nupB]/X265_11740 [nupB] (relation type not given)
  D-Xylose is linked to the complex of X265_23390 [xylG] + X265_23385 [xylH] + X265_23395 [xylF] (relation type not given)
  AI-2/D-Ribose/D-Xylose is linked to the complex of X265_23075 [rbsA] group (X265_23075 [rbsA], X265_10905 [rbsA], X265_19910 [rbsA], X265_20910 [rbsA], X265_08560 [rbsA]) + X265_08565 [rbsC] group (X265_08565 [rbsC], X265_23070 [rbsC], X265_10910 [rbsC], X265_10915 [rbsC], X265_19915 [rbsC], X265_19920 [rbsC], X265_33405 [rbsC], X265_33415 [rbsC], X265_34290 [rbsC], X265_20915 [rbsC]) + X265_08555 [rbsB] group (X265_08555 [rbsB], X265_23065 [rbsB], X265_10900 [rbsB], X265_19925 [rbsB], X265_33410 [rbsB], X265_20905 [rbsB], X265_34285 [rbsB]) (relation type not given)
  D-Galactofuranose is linked to the complex of X265_25045 [ytfQ] + X265_25040 [ytfR] + X265_25030 [ytfT]/X265_25035 [ytfT] (relation type not given)
  Biotin is linked to X265_18005 [bioY] (relation type not given)
  Biotin is linked to X265_18005 [bioY] (relation type not given)
  sn-Glycerol 3-phosphate is linked to the complex of X265_00495 [ugpC] + X265_00490 [ugpE]/X265_23360 [ugpE]/X265_17245 [ugpE] + X265_00485 [ugpA]/X265_23365 [ugpA]/X265_17250 [ugpA] + X265_34870 [ugpB] group (X265_34870 [ugpB], X265_00480 [ugpB], X265_23370 [ugpB], X265_17240 [ugpB]) (relation type not given)
  Glycerol is linked to the complex of X265_28940 [glpS] + X265_08710 [glpQ]/X265_28925 [glpQ] + X265_08715 [glpP]/X265_28930 [glpP] + X265_28915 [glpV] + X265_28935 [glpT] (relation type not given)

Genes
  cysT (X265_06835): sulfate ABC transporter permease subunit CysT [K02046]
  cysW (X265_06840): sulfate ABC transporter permease subunit CysW [K02047]
  X265_06845: sulfate ABC transporter ATP-binding protein [K02045; EC 7.3.2.3]
  X265_29655: tungsten ABC transporter permease [K05772]
  X265_11115: tungsten ABC transporter substrate-binding protein [K05772]
  X265_11120: ABC transporter permease [K05773]
  X265_14985: nitrate ABC transporter substrate-binding protein [K15576]
  ntrB (X265_14990): nitrate ABC transporter, permease protein [K15577]
  X265_14995: ABC transporter ATP-binding protein [K15578; EC 7.3.2.4]
  X265_08040: sulfonate ABC transporter substrate-binding protein [K15553]
  X265_08045: sulfonate ABC transporter substrate-binding protein [K15553]
  X265_39625: ABC transporter substrate-binding protein [K15553]
  X265_39655: aliphatic sulfonates ABC transporter substrate-binding protein [K15553]
  X265_37545: ABC transporter substrate-binding protein [K15553]
  X265_10745: ABC transporter substrate-binding protein [K15553]
  X265_39650: ABC transporter substrate-binding protein [K15553]
  X265_25085: ABC transporter substrate-binding protein [K15553]
  X265_08055: ABC transporter permease [K15554]
  X265_10735: ABC transporter permease [K15554]
  X265_39645: ABC transporter permease [K15554]
  X265_37535: ABC transporter permease [K15554]
  X265_25090: ABC transporter permease [K15554]
  X265_08060: ABC transporter ATP-binding protein [K15555; EC 7.6.2.14]
  X265_10730: ABC transporter ATP-binding protein [K15555; EC 7.6.2.14]
  X265_39640: ABC transporter ATP-binding protein [K15555; EC 7.6.2.14]
  X265_37540: ABC transporter ATP-binding protein [K15555; EC 7.6.2.14]
  X265_25095: ABC transporter ATP-binding protein [K15555; EC 7.6.2.14]
  X265_04070: molybdate ABC transporter substrate-binding protein [K02020]
  X265_12635: ABC transporter substrate-binding protein [K02020]
  X265_11470: ABC transporter substrate-binding protein [K02020]
  X265_17440: ABC transporter substrate-binding protein [K02020]
  X265_04065: molybdate ABC transporter permease subunit [K02018]
  modC (X265_04060): molybdenum ABC transporter ATP-binding protein [K02017; EC 7.3.2.5]
  X265_39800: spermidine/putrescine ABC transporter ATP-binding protein [K11072; EC 7.6.2.11]
  X265_24320: spermidine/putrescine ABC transporter substrate-binding protein PotF [K11073]
  X265_07720: putrescine ABC transporter permease PotI [K11074]
  X265_07715: putrescine ABC transporter permease PotH [K11075]
  X265_07710: polyamine ABC transporter ATP-binding protein [K11076; EC 7.6.2.16]
  X265_10720: ABC transporter permease [K05845]
  X265_10725: ABC transporter ATP-binding protein [K05847; EC 7.6.2.9]
  X265_24935: sugar ABC transporter ATP-binding protein [K10111; EC 7.5.2.-]
  X265_38595: ABC transporter [K10111; EC 7.5.2.-]
  X265_35770: ABC transporter [K10111; EC 7.5.2.-]
  X265_20730: sugar ABC transporter ATP-binding protein [K10112; EC 7.5.2.-]
  X265_38690: sugar ABC transporter ATP-binding protein [K10112; EC 7.5.2.-]
  X265_23785: sugar ABC transporter ATP-binding protein [K10112; EC 7.5.2.-]
  X265_23310: glycerol-3-phosphate ABC transporter ATP-binding protein [K10112; EC 7.5.2.-]
  X265_06185: sn-glycerol-3-phosphate ABC transporter ATP-binding protein UgpC [K10112; EC 7.5.2.-]
  X265_19605: sugar ABC transporter ATP-binding protein [K10112; EC 7.5.2.-]
  X265_08580: carbohydrate ABC transporter substrate-binding protein [K10117]
  X265_08585: sugar ABC transporter permease [K10118]
  X265_08590: carbohydrate ABC transporter permease [K10119]
  X265_24950: sugar ABC transporter substrate-binding protein [K10227]
  X265_24945: sugar ABC transporter permease [K10228]
  X265_24940: carbohydrate ABC transporter permease [K10229]
  X265_25005: sugar ABC transporter substrate-binding protein [K10546]
  X265_24995: sugar ABC transporter permease [K10547]
  X265_25000: ABC transporter ATP-binding protein [K10548; EC 7.5.2.-]
  X265_12470: hypothetical protein [K02067]
  X265_35170: organic solvent ABC transporter substrate-binding protein [K02067]
  X265_14230: MCE family protein [K02067]
  X265_12460: ABC transporter permease [K02066]
  X265_14220: ABC transporter permease [K02066]
  X265_12465: ABC transporter ATP-binding protein [K02065]
  X265_14225: ABC transporter ATP-binding protein [K02065]
  X265_11695: BMP family ABC transporter substrate-binding protein [K07335]
  X265_11745: BMP family ABC transporter substrate-binding protein [K07335]
  X265_11705: ABC transporter permease [K23535]
  X265_11740: ABC transporter permease [K23535]
  X265_11735: ABC transporter permease [K23536]
  X265_11700: ABC transporter permease [K23536]
  X265_11725: ABC transporter ATP-binding protein [K23537]
  X265_11710: ABC transporter ATP-binding protein [K23537]
  X265_20715: carbohydrate ABC transporter substrate-binding protein [K17315]
  X265_20720: sugar ABC transporter permease [K17316]
  X265_20725: carbohydrate ABC transporter permease [K17317]
  X265_08555: ABC transporter substrate-binding protein [K10439]
  X265_23065: ABC transporter [K10439]
  X265_10900: ribose ABC transporter substrate-binding protein [K10439]
  X265_19925: sugar ABC transporter substrate-binding protein [K10439]
  X265_33410: sugar ABC transporter substrate-binding protein [K10439]
  X265_20905: ABC transporter substrate-binding protein [K10439]
  X265_34285: sugar ABC transporter substrate-binding protein [K10439]
  X265_08565: ABC transporter permease [K10440]
  X265_23070: ribose ABC transporter permease [K10440]
  X265_10910: ABC transporter permease [K10440]
  X265_10915: ABC transporter permease [K10440]
  X265_19915: ABC transporter permease [K10440]
  X265_19920: ABC transporter permease [K10440]
  X265_33405: ABC transporter permease [K10440]
  X265_33415: ABC transporter permease [K10440]
  X265_34290: ABC transporter permease [K10440]
  X265_20915: ABC transporter permease [K10440]
  X265_23075: D-xylose ABC transporter ATP-binding protein [K10441; EC 7.5.2.7]
  X265_10905: sugar ABC transporter ATP-binding protein [K10441; EC 7.5.2.7]
  X265_19910: sugar ABC transporter ATP-binding protein [K10441; EC 7.5.2.7]
  X265_20910: sugar ABC transporter ATP-binding protein [K10441; EC 7.5.2.7]
  X265_08560: D-xylose ABC transporter ATP-binding protein [K10441; EC 7.5.2.7]
  X265_25045: sugar ABC transporter substrate-binding protein [K23508]
  X265_25030: sugar ABC transporter permease YjfF [K23509]
  X265_25035: ABC transporter permease [K23509]
  X265_25040: sugar ABC transporter ATP-binding protein [K10820; EC 7.5.2.9]
  X265_23395: ABC transporter substrate-binding protein [K10543]
  X265_23385: sugar ABC transporter permease [K10544]
  X265_23390: sugar ABC transporter ATP-binding protein [K10545; EC 7.5.2.10]
  X265_28915: carbohydrate ABC transporter substrate-binding protein [K17321]
  X265_08715: sugar ABC transporter permease [K17322]
  X265_28930: sugar ABC transporter permease [K17322]
  X265_08710: carbohydrate ABC transporter permease [K17323]
  X265_28925: carbohydrate ABC transporter permease [K17323]
  X265_28940: ABC transporter ATP-binding protein [K17324]
  X265_28935: ABC transporter ATP-binding protein [K17325]
  X265_34870: sn-glycerol-3-phosphate ABC transporter substrate-binding protein UgpB [K05813]
  X265_00480: sn-glycerol-3-phosphate ABC transporter substrate-binding protein UgpB [K05813]
  X265_23370: ABC transporter substrate-binding protein [K05813]
  X265_17240: ABC transporter substrate-binding protein [K05813]
  X265_00485: sn-glycerol-3-phosphate ABC transporter permease UgpA [K05814]
  X265_23365: glycerol-3-phosphate transporter permease [K05814]
  X265_17250: sugar ABC transporter permease [K05814]
  X265_00490: sn-glycerol-3-phosphate ABC transporter permease UgpE [K05815]
  X265_23360: ABC transporter permease [K05815]
  X265_17245: carbohydrate ABC transporter permease [K05815]
  X265_00495: sn-glycerol-3-phosphate ABC transporter ATP-binding protein UgpC [K05816; EC 7.6.2.10]
  X265_34580: phosphate ABC transporter substrate-binding protein PstS [K02040]
  pstC (X265_34575): phosphate ABC transporter permease subunit PstC [K02037]
  pstA (X265_34570): phosphate ABC transporter permease PtsA [K02038]
  X265_34565: phosphate ABC transporter ATP-binding protein [K02036; EC 7.3.2.1]
  phnD (X265_04860): phosphonate ABC transporter substrate-binding protein [K02044]
  phnE (X265_04865): phosphonate ABC transporter, permease protein PhnE [K02042]
  phnE (X265_04870): phosphonate ABC transporter, permease protein PhnE [K02042]
  phnC (X265_04855): phosphonate ABC transporter ATP-binding protein [K02041; EC 7.3.2.2]
  X265_32235: amino acid ABC transporter substrate-binding protein [K10001]
  X265_24050: amino acid ABC transporter substrate-binding protein [K10001]
  X265_32225: amino acid ABC transporter permease [K10002]
  X265_32230: amino acid ABC transporter permease [K10003]
  artP (X265_32220): amino acid ABC transporter ATP-binding protein [K10004; EC 7.4.2.1]
  X265_34920: amino acid ABC transporter substrate-binding protein [K09969]
  X265_18950: amino acid ABC transporter substrate-binding protein [K09969]
  X265_26405: amino acid ABC transporter substrate-binding protein [K09969]
  X265_18955: amino acid ABC transporter permease [K09970]
  X265_26390: amino acid ABC transporter permease [K09970]
  X265_18960: amino acid ABC transporter permease [K09971]
  X265_26385: amino acid ABC transporter permease [K09971]
  X265_18965: amino acid ABC transporter ATP-binding protein [K09972; EC 7.4.2.1]
  X265_11430: ABC transporter substrate-binding protein [K01999]
  X265_09970: ABC transporter permease [K01999]
  X265_38450: ABC transporter permease [K01999]
  X265_03195: ABC transporter permease [K01999]
  X265_12395: ABC transporter substrate-binding protein [K01999]
  X265_16820: ABC transporter permease [K01999]
  X265_16895: ABC transporter permease [K01999]
  X265_34735: amino acid ABC transporter substrate-binding protein [K01999]
  X265_34770: ABC transporter substrate-binding protein [K01999]
  X265_34785: ABC transporter permease [K01999]
  X265_35540: ABC transporter permease [K01999]
  X265_13860: branched-chain amino acid ABC transporter substrate-binding protein [K01999]
  X265_13910: ABC transporter substrate-binding protein [K01999]
  X265_06420: branched-chain amino acid ABC transporter substrate-binding protein [K01999]
  X265_10895: ABC transporter ATP-binding protein [K01999]
  X265_10930: ABC transporter substrate-binding protein [K01999]
  X265_10950: ABC transporter substrate-binding protein [K01999]
  X265_15255: branched-chain amino acid ABC transporter substrate-binding protein [K01999]
  X265_33295: branched-chain amino acid ABC transporter substrate-binding protein [K01999]
  X265_37945: ABC transporter substrate-binding protein [K01999]
  X265_08765: ABC transporter substrate-binding protein [K01999]
  X265_13450: branched-chain amino acid ABC transporter substrate-binding protein [K01999]
  X265_22320: ABC transporter permease [K01999]
  X265_29665: ABC transporter permease [K01999]
  X265_35055: ABC transporter permease [K01999]
  X265_27830: ABC transporter permease [K01999]
  X265_38315: ABC transporter permease [K01999]
  X265_09170: ABC transporter permease [K01999]
  X265_29850: branched-chain amino acid ABC transporter substrate-binding protein [K01999]
  X265_26340: amino acid ABC transporter substrate-binding protein [K01999]
  X265_24185: ABC transporter substrate-binding protein [K01999]
  X265_37685: ABC transporter substrate-binding protein [K01999]
  X265_06410: branched-chain amino acid ABC transporter substrate-binding protein [K01999]
  X265_18080: branched-chain amino acid ABC transporter substrate-binding protein [K01999]
  X265_33730: leucine-binding protein (LBP) [K01999]
  X265_08705: ABC transporter substrate-binding protein [K01999]
  X265_22325: adenine glycosylase [K01999]
  X265_22345: branched-chain amino acid ABC transporter substrate-binding protein [K01999]
  X265_06415: branched-chain amino acid ABC transporter substrate-binding protein [K01999]
  X265_35145: branched-chain amino acid ABC transporter substrate-binding protein [K01999]
  X265_35415: branched-chain amino acid ABC transporter substrate-binding protein [K01999]
  X265_11425: branched-chain amino acid ABC transporter permease [K01997]
  X265_16825: branched-chain amino acid ABC transporter permease [K01997]
  X265_34700: branched-chain amino acid ABC transporter permease [K01997]
  X265_34740: branched-chain amino acid ABC transporter permease [K01997]
  X265_08695: branched-chain amino acid ABC transporter permease [K01997]
  X265_35555: branched-chain amino acid ABC transporter permease [K01997]
  X265_13870: branched-chain amino acid ABC transporter permease [K01997]
  X265_13920: branched-chain amino acid ABC transporter permease [K01997]
  X265_06360: branched-chain amino acid ABC transporter permease [K01997]
  X265_06430: branched-chain amino acid ABC transporter permease [K01997]
  X265_10765: branched-chain amino acid ABC transporter permease [K01997]
  X265_10945: branched-chain amino acid ABC transporter permease [K01997]
  X265_15275: branched-chain amino acid ABC transporter permease LivH [K01997]
  X265_37940: branched-chain amino acid ABC transporter permease [K01997]
  X265_08770: ABC transporter permease [K01997]
  X265_13405: branched-chain amino acid ABC transporter permease [K01997]
  X265_33755: branched-chain amino acid ABC transporter permease [K01997]
  X265_29845: branched-chain amino acid ABC transporter permease [K01997]
  X265_26335: branched-chain amino acid ABC transporter permease [K01997]
  X265_24180: ABC transporter permease [K01997]
  X265_37690: branched-chain amino acid ABC transporter permease [K01997]
  X265_06355: metal-dependent hydrolase [K01995]
  X265_13410: branched-chain amino acid ABC transporter permease [K01998]
  X265_13865: branched-chain amino acid ABC transporter permease [K01998]
  X265_13925: branched-chain amino acid ABC transporter permease [K01998]
  X265_37695: branched-chain amino acid ABC transporter permease [K01998]
  X265_06425: branched-chain amino acid ABC transporter permease [K01998]
  X265_10770: branched-chain amino acid ABC transporter permease [K01998]
  X265_10940: branched-chain amino acid ABC transporter permease [K01998]
  X265_15270: branched-chain amino acid ABC transporter permease [K01998]
  X265_37935: branched-chain amino acid ABC transporter permease [K01998]
  X265_33750: branched-chain amino acid ABC transporter permease [K01998]
  X265_11420: branched-chain amino acid ABC transporter permease [K01998]
  X265_29840: branched-chain amino acid ABC transporter permease [K01998]
  X265_16830: branched-chain amino acid ABC transporter permease [K01998]
  X265_34695: branched-chain amino acid ABC transporter permease [K01998]
  X265_34745: branched-chain amino acid ABC transporter permease [K01998]
  X265_26330: branched-chain amino acid ABC transporter permease [K01998]
  X265_08690: branched-chain amino acid ABC transporter permease [K01998]
  X265_35560: branched-chain amino acid ABC transporter permease [K01998]
  X265_11415: ABC transporter ATP-binding protein [K01995]
  X265_16810: ABC transporter ATP-binding protein [K01995]
  X265_34690: ABC transporter ATP-binding protein [K01995]
  X265_34750: ABC transporter ATP-binding protein [K01995]
  X265_08685: ABC transporter ATP-binding protein [K01995]
  X265_35545: ABC transporter ATP-binding protein [K01995]
  X265_13880: ABC transporter ATP-binding protein [K01995]
  X265_13930: ABC transporter ATP-binding protein [K01995]
  livG (X265_06440): high-affinity branched-chain amino acid ABC transporter ATP-binding protein LivG [K01995]
  X265_10755: ABC transporter ATP-binding protein [K01995]
  X265_15265: ABC transporter ATP-binding protein [K01995]
  X265_37930: ABC transporter ATP-binding protein [K01995]
  X265_08775: ABC transporter ATP-binding protein [K01995]
  X265_13415: ABC transporter ATP-binding protein [K01995]
  X265_33745: ABC transporter ATP-binding protein [K01995]
  X265_29835: ABC transporter ATP-binding protein [K01995]
  X265_26325: ABC transporter ATP-binding protein [K01995]
  X265_24175: ABC transporter ATP-binding protein [K01995]
  X265_37700: ABC transporter ATP-binding protein [K01995]
  X265_08780: ABC transporter ATP-binding protein [K01996]
  livF (X265_13420): branched-chain amino acid ABC transporter ATP-binding protein [K01996]
  X265_13855: ABC transporter ATP-binding protein [K01996]
  X265_13935: ABC transporter ATP-binding protein [K01996]
  X265_24170: ABC transporter ATP-binding protein [K01996]
  X265_37705: ABC transporter ATP-binding protein [K01996]
  X265_06350: ABC transporter ATP-binding protein [K01996]
  X265_06435: ABC transporter ATP-binding protein [K01996]
  livF (X265_10760): branched-chain amino acid ABC transporter ATP-binding protein [K01996]
  X265_15260: ABC transporter ATP-binding protein [K01996]
  X265_37925: ABC transporter ATP-binding protein [K01996]
  X265_33740: ABC transporter ATP-binding protein [K01996]
  X265_11410: ABC transporter ATP-binding protein [K01996]
  X265_29830: ABC transporter ATP-binding protein [K01996]
  X265_16815: ABC transporter ATP-binding protein [K01996]
  X265_34685: ABC transporter ATP-binding protein [K01996]
  X265_34755: ABC transporter ATP-binding protein [K01996]
  X265_26320: ABC transporter ATP-binding protein [K01996]
  X265_35550: ABC transporter ATP-binding protein [K01996]
  X265_08745: MetQ/NlpA family ABC transporter substrate-binding protein [K02073]
  X265_19215: DL-methionine transporter permease subunit [K02072]
  X265_19210: methionine ABC transporter ATP-binding protein [K02071]
  X265_40280: ABC transporter substrate-binding protein [K11959]
  urtA (X265_06665): urea ABC transporter substrate-binding protein [K11959]
  urtA (X265_16610): urea ABC transporter substrate-binding protein [K11959]
  X265_02955: nitrile hydratase [K11959]
  X265_02970: ABC transporter substrate-binding protein [K11959]
  X265_02965: branched-chain amino acid ABC transporter permease [K11960]
  urtB (X265_06670): urea ABC transporter permease subunit UrtB [K11960]
  urtB (X265_16615): urea ABC transporter permease subunit UrtB [K11960]
  X265_40285: branched-chain amino acid ABC transporter permease [K11960]
  X265_02975: branched-chain amino acid ABC transporter permease [K11961]
  urtC (X265_06675): urea ABC transporter permease subunit UrtC [K11961]
  urtC (X265_16620): urea ABC transporter permease subunit UrtC [K11961]
  X265_40275: branched-chain amino acid ABC transporter permease [K11961]
  X265_40270: ABC transporter ATP-binding protein [K11962]
  X265_02980: ABC transporter ATP-binding protein [K11962]
  urtD (X265_06680): urea ABC transporter ATP-binding protein UrtD [K11962]
  urtD (X265_16625): urea ABC transporter ATP-binding protein UrtD [K11962]
  X265_40265: ABC transporter ATP-binding protein [K11963]
  urtE (X265_06685): urea ABC transporter ATP-binding subunit UrtE [K11963]
  urtE (X265_16630): urea ABC transporter ATP-binding subunit UrtE [K11963]
  X265_02985: ABC transporter ATP-binding protein [K11963]
  X265_06535: ABC transporter substrate-binding protein [K13893]
  X265_06540: ABC transporter substrate-binding protein [K13893]
  X265_06545: microcin ABC transporter permease [K13894]
  X265_06550: ABC transporter permease [K13895]
  X265_06555: microcin ABC transporter ATP-binding protein [K13896]
  X265_18005: biotin transporter BioY [K03523]
  X265_18095: ABC transporter ATP-binding protein [K09691; EC 7.5.2.14]
  X265_37180: nodulation protein NodJ [K09694]
  nodI (X265_37175): nodulation factor ABC transporter ATP-binding protein NodI [K09695]
  X265_07885: ABC transporter permease [K09808]
  X265_20865: lipoprotein-releasing ABC transporter permease subunit [K09808]
  X265_20860: ABC transporter [K09810; EC 7.6.2.-]
  X265_07890: ABC transporter ATP-binding protein [K09810; EC 7.6.2.-]
  ccmD (X265_01920): heme exporter protein CcmD [K02196]
  X265_01925: heme transporter HemC [K02195]
  ccmB (X265_01930): heme exporter protein CcmB [K02194]
  ccmA (X265_01935): heme ABC exporter ATP-binding protein CcmA [K02193; EC 7.6.2.5]
  lptF (X265_17110): LPS export ABC transporter permease LptF [K07091]
  lptG (X265_17105): LPS export ABC transporter permease LptG [K11720]
  lptB (X265_00550): LPS export ABC transporter ATP-binding protein [K06861; EC 7.5.2.5]
  X265_19245: ABC transporter permease [K19341]
  X265_19250: ABC transporter ATP-binding protein [K19340]
  X265_33005: ABC transporter permease [K09811]
  ftsE (X265_33010): cell division ATP-binding protein FtsE [K09812]
  X265_14020: ABC transporter ATP-binding protein [K11085; EC 7.5.2.6]
  X265_12910: type I secretion system permease/ATPase [K11004]
  X265_24375: metal ABC transporter permease [K24821]
  X265_33655: type I secretion system permease/ATPase [K12536]
  X265_25600: macrolide ABC transporter permease/ATP-binding protein MacB [K05685; EC 7.6.2.-]
  X265_31975: ABC transporter ATP-binding protein/permease [K02471]
  X265_01655: ABC transporter ATP-binding protein/permease [K02471]
  X265_33165: ABC transporter ATP-binding protein/permease [K02471]
  X265_00100: ABC transporter [K02471]

This pathway is ABC transporters - Bradyrhizobium guangdongense.
KEGG pathway bgq02010
Class: Environmental Information Processing > Membrane transport
